Organism: Cucumis sativus
Source: MapMan bin assignment (MapMan store resource 536)

Nicotinate N-methyltransferase (1):
csav3_3g036520

Pyrophosphohydrolase (4):
csav3_1g039970, csav3_3g002480, csav3_6g048250, csav3_7g002470

MapMan bin: Coenzyme metabolism > NAD/NADP biosynthesis > NAD homeostasis
Identifier: 7.9.6
Parent bin: Coenzyme metabolism > NAD/NADP biosynthesis
Child terms with annotated genes: Coenzyme metabolism > NAD/NADP biosynthesis > NAD homeostasis > nicotinate N-methyltransferase (NANMT) (1); Coenzyme metabolism > NAD/NADP biosynthesis > NAD homeostasis > pyrophosphohydrolase (NUDX) (4)
